Chorismate biosynthesis in Neobacillus bataviensis

Class: Metabolic intermediate biosynthesis. Proteins placed by automatic annotation (unreviewed entries).

Sub-pathway: chorismate from D-erythrose 4-phosphate and phosphoenolpyruvate
Step 2 of 7: 3-dehydroquinate synthase (EC 4.2.3.4). Genes: aroB (FB550_102208, A0A561DS44)
  7-phospho-2-dehydro-3-deoxy-D-arabino-heptonate = 3-dehydroquinate + phosphate [RHEA:21968]
Step 3 of 7: 3-dehydroquinate dehydratase (EC 4.2.1.10). Genes: aroD (FB550_113152, A0A561CTR7), aroD (FB550_111152, A0A561CZI8)
  3-dehydroquinate = 3-dehydroshikimate + H2O [RHEA:21096]
Step 4 of 7: shikimate dehydrogenase (NADP(+)) (EC 1.1.1.25). Genes: aroE (FB550_111151, A0A561CZ31), aroE (FB550_1046, A0A561DGE5)
  shikimate + NADP(+) = 3-dehydroshikimate + NADPH + H(+) [RHEA:17737]
Step 5 of 7: shikimate kinase (EC 2.7.1.71). Genes: aroK (FB550_113151, A0A561CUU4)
  shikimate + ATP = 3-phosphoshikimate + ADP + H(+) [RHEA:13121]
Step 6 of 7: 3-phosphoshikimate 1-carboxyvinyltransferase (EC 2.5.1.19). Genes: aroA (FB550_102203, A0A561DS60)
  3-phosphoshikimate + phosphoenolpyruvate = 5-O-(1-carboxyvinyl)-3-phosphoshikimate + phosphate [RHEA:21256]
Step 7 of 7: chorismate synthase (EC 4.2.3.5). Genes: aroC (FB550_102209, A0A561DS90)
  5-O-(1-carboxyvinyl)-3-phosphoshikimate = chorismate + phosphate [RHEA:21020]
